One subsystem of Path2Models BMID000000140961, a genome-scale metabolic model of Burkholderia multivorans (strain ATCC 17616 / 249): 2 reactions and 7 genes.
The model assigns no subsystems; reactions are grouped by the KEGG pathway of their KEGG reaction, so a group may be only a fragment of its pathway. Arrows are two-way because the pipeline did not curate directions.

1. L-tyrosine:2-oxoglutarate aminotransferase, EC 2.6.1.1, 2.6.1.5, 2.6.1.57, 2.6.1.9
   2-oxoglutarate + L-tyrosine zwitterion <-> 3-(4-hydroxyphenyl)pyruvate + L-glutamate  (intracellular)
   Genes: Bmul_0329 or Bmul_0510 or Bmul_1066 or Bmul_4268 or MetaCyc_GIYO_4235_MONOMER
   KEGG R00734

2. Prephenate:NAD+ oxidoreductase(decarboxylating), EC 1.3.1.12, 1.3.1.43, 1.3.1.52
   prephenate + NAD(+) <-> NADH(2-) + CO(2) + 3-(4-hydroxyphenyl)pyruvate  (intracellular)
   Genes: Bmul_2260 or MetaCyc_GIYO_979_MONOMER
   KEGG R01728

Genes: Bmul_0329, Bmul_0510, Bmul_1066, Bmul_4268, MetaCyc_GIYO_4235_MONOMER, Bmul_2260, MetaCyc_GIYO_979_MONOMER

Subsystem: Novobiocin biosynthesis